# Chromatin organisation > histone chaperone activities > CAF1 histone chaperone complex > component CAF1c/MSI

Organism: Zea mays
Source: MapMan bin assignment (MapMan store resource 537)

Genes assigned to this bin (7):
LOC103628047, LOC103643702, LOC103655968, LOC541934, LOC542084, LOC542087, LOC542545

Identifier: 12.2.1.3
Parent bin: Chromatin organisation > histone chaperone activities > CAF1 histone chaperone complex
